Organism: Brassica oleracea var. capitata
Source: Boleracea_capitataCyc enzyme list, placed on PMN pathways by enzyme name (computationally predicted pathway/genome database)

Steps:
1. (3S)-2,3-epoxy-2,3-dihydrosqualene => cycloartenol (EC 5.4.99.8)
   enzyme: cycloartenol synthase, encoded by Bol037288, Bol042555

Genes (2): Bol037288, Bol042555

The pathway described above is: cycloartenol biosynthesis

Identifier: PWY-8028
Pathway class: Sterol Biosynthesis; Triterpenoid Biosynthesis
Linked pathways: cycloartenol -> ergosterol biosynthesis II; (3S)-2,3-epoxy-2,3-dihydrosqualene -> epoxysqualene biosynthesis
Evidence in the reference record: experimental
References: PMID 18154734

Summary (from the reference record of this pathway):
Oxidosqualene cyclases (OSCs) are among the most conserved sterol bosynthetic enzymes at the sequence level, and homologues have been detected in all species capable of sterol synthesis. There are two main types of sterols-producing OSCs based on the end product of the cyclization: EC 5.4.99.7, lanosterol synthase, which is found in animals, fungi, choanozoa, trypanosomatids, dinoflagellates, and some bacteria such as Methylococcus capsulatus; and EC 5.4.99.8, cycloartenol synthase, which is found in higher plants, red and green algae, amoebozoa, diatoms, euglenids, heterolobosea and some bacteria such as Stigmatella aurantiaca (see cycloartenol biosynthesis) [PMID 12519197, 24596261]. A rare third type is EC 5.4.99.47, parkeol synthase [PMID 21526825]. The reaction catalyzed by OSCs is remarkably complex [PMID 16754609]. The key steps in the cyclization include: 1. Positioning of squalene 2,3-epoxide in a prefolded configuration within the active site. 2. Protonation of the epoxide group by a catalytic acid. 3. Ring formation, during which cation intermediates are stabilized by cation–π interactions with aromatic residues of the active site, followed by migration of the cation out to C20. 4. Skeletal rearrangement via hydride- and methyl-shifts (largely spontaneous) as the proton migrates back to a region of high π-electron density around the B/C rings. 5. Deprotonation by basic residues to quench the final protosteryl cation; the position of the deprotonation determines the OSC product (lanosterol versus cycloartenol). It has been proposed that the ancestral sterol biosynthesis pathway produced cycloartenol as a final product, and that the evolution of the pathway beyond cycloartenol took place only as a result of the rising concentrations of oxygen in the atmosphere following the onset of photosynthesis [PMID 9383366].
